AGORA2 Acutalibacter muris KB18: Histidine metabolism
Organism: Acutalibacter muris KB18
8 reactions and 10 genes.

1. ATP phosphoribosyltransferase, EC 2.4.2.17
   ATP + 5-Phospho-alpha-D-ribose 1-diphosphate => Diphosphate + 1-(5-Phosphoribosyl)-ATP  (cytosol)
   Genes: ADH66_RS11595 or (unknown gene and ADH66_RS11600)

2. histidinol-phosphatase, EC 3.1.3.15
   H2O + L-Histidinol phosphate => L-Histidinol + phosphate  (cytosol)
   Genes: ADH66_RS14155 or ADH66_RS15615

3. L-histidinol:NAD+ oxidoreductase
   L-Histidinol + NAD+ <=> H+ + L-Histidinal + NADH  (cytosol)
   Genes: ADH66_RS11590

4. L-histidinal:NAD+ oxidoreductase
   H2O + L-Histidinal + NAD+ => 2 H+ + L-histidine + NADH  (cytosol)
   Genes: ADH66_RS11590

5. Histidinol-phosphate aminotransferase (EC 2.6.1.9)
   2-Oxoglutarate + L-Histidinol phosphate <=> L-glutamate + 3-(Imidazol-4-yl)-2-oxopropyl phosphate  (cytosol)
   Genes: ADH66_RS11580 and unknown gene

6. 1-(5-phosphoribosyl)-5-[(5-phosphoribosylamino)methylideneamino)imidazole-4-carboxamide isomerase, EC 5.3.1.16
   1-(5-Phosphoribosyl)-5-[(5-phosphoribosylamino)methylideneamino]imidazole-4-carboxamide <=> 5-[(5-phospho-1-deoxyribulos-1-ylamino)methylideneamino]-1-(5-phosphoribosyl)imidazole-4-carboxamide  (cytosol)
   Genes: ADH66_RS11565

7. Imidazole-glycerol-3-phosphate synthase, EC 2.4.2.-
   L-glutamine + 5-[(5-phospho-1-deoxyribulos-1-ylamino)methylideneamino]-1-(5-phosphoribosyl)imidazole-4-carboxamide => 5-Amino-1-(5-Phospho-D-ribosyl)imidazole-4-carboxamide + D-erythro-1-(Imidazol-4-yl)glycerol 3-phosphate + L-glutamate + H+  (cytosol)
   Genes: ADH66_RS03050 and ADH66_RS03045

8. imidazoleglycerol-phosphate dehydratase, EC 4.2.1.19
   D-erythro-1-(Imidazol-4-yl)glycerol 3-phosphate => H2O + 3-(Imidazol-4-yl)-2-oxopropyl phosphate  (cytosol)
   Genes: ADH66_RS11575